Enzyme classification > EC_5 isomerases > EC_5.3 intramolecular oxidoreductase
Arabidopsis thaliana, MapMan bin assignment (MapMan store resource 532)

Identifier: 50.5.3
Parent bin: Enzyme classification > EC_5 isomerases

Genes assigned to this bin (1):
- AT5G57655 (xylose isomerase family protein)
